# Starch and sucrose metabolism - Persephonella marina
KEGG pathway pmx00500
Organism: Persephonella marina (Prokaryotes > Bacteria > Aquificota > Persephonella)
Projected from a reference pathway through KEGG orthologs, so not all of it need apply to this organism.
Class: Metabolism > Carbohydrate metabolism

Reactions
* D-Glucose 1-phosphate => UDP-glucose. UTP + D-Glucose 1-phosphate <=> Diphosphate + UDP-glucose (R00289, EC 2.7.7.9). Catalysed by UTP--glucose-1-phosphate uridylyltransferase: galU (PERMA_0522).
* D-Glucose 1-phosphate => CDP-glucose. CTP + D-Glucose 1-phosphate <=> Diphosphate + CDP-glucose (R00956, EC 2.7.7.33). Catalysed by glucose-1-phosphate cytidylyltransferase: rfbF (PERMA_1993).
* D-Glucose 6-phosphate <=> D-Fructose 6-phosphate (R00771, EC 5.3.1.9). Catalysed by glucose-6-phosphate isomerase: pgi (PERMA_1557).
* UDP-glucose + D-Glucose 6-phosphate => alpha,alpha'-Trehalose 6-phosphate. UDP-glucose + alpha-D-Glucose 6-phosphate <=> UDP + alpha,alpha'-Trehalose 6-phosphate (R02737, EC 2.4.1.15). Catalysed by trehalose 6-phosphate synthase/phosphatase: PERMA_0017.
* alpha,alpha'-Trehalose 6-phosphate => alpha,alpha-Trehalose. alpha,alpha'-Trehalose 6-phosphate + H2O <=> alpha,alpha-Trehalose + Orthophosphate (R02778, EC 3.1.3.12). Catalysed by trehalose 6-phosphate synthase/phosphatase: PERMA_0017.
